Organism: Amborella trichopoda
Source: MapMan bin assignment (PLAZA 5.0)

Genes assigned to this bin (1):
- ATR0745G086

MapMan bin: Protein modification > glycosylation > N-linked glycosylation > dolichol-phosphate-linked oligosaccharide precursor assembly > flippase (RFT1)
Identifier: 18.1.1.4.12
Parent bin: Protein modification > glycosylation > N-linked glycosylation > dolichol-phosphate-linked oligosaccharide precursor assembly
